A KEGG organism pathway
Organism: Chiloscyllium punctatum (brownbanded bambooshark) (Eukaryotes > Animals > other Vertebrates > Cartilaginous fishes)
Genes are placed on KEGG's reference pathway by orthology. The organism may not use every step.

Reactions:
* Phenylpyruvate <=> L-Phenylalanine. L-Phenylalanine + 2-Oxoglutarate <=> Phenylpyruvate + L-Glutamate (R00694, EC 2.6.1.1, 2.6.1.5). Catalysed by tyrosine aminotransferase: tat (140496233); aspartate aminotransferase, cytoplasmic: 140459611, got1 (140463323); aspartate aminotransferase, mitochondrial: got2a (140453151).
* 3-(4-Hydroxyphenyl)pyruvate <=> L-Tyrosine. L-Tyrosine + 2-Oxoglutarate <=> 3-(4-Hydroxyphenyl)pyruvate + L-Glutamate (R00734, EC 2.6.1.1, 2.6.1.5). Catalysed by tyrosine aminotransferase: tat; aspartate aminotransferase, cytoplasmic: 140459611, got1; aspartate aminotransferase, mitochondrial: got2a.
* L-Phenylalanine => L-Tyrosine. Tetrahydrobiopterin + L-Phenylalanine + Oxygen <=> Dihydrobiopterin + L-Tyrosine + H2O (R01795, EC 1.14.16.1). Catalysed by phenylalanine-4-hydroxylase: pah (140458039).

Name of this pathway: Phenylalanine, tyrosine and tryptophan biosynthesis - Chiloscyllium punctatum (brownbanded bambooshark)
KEGG pathway cpun00400
Class: Metabolism > Amino acid metabolism
